Organism: Cellulomonas persica. Proteins placed by automatic annotation (unreviewed entries).

Other members. Genes: CPE01_27560 (A0A510UWF7)

Pathway: protein glycosylation (protein modification) in Cellulomonas persica.
